A KEGG organism pathway
Organism: Billgrantia sulfidoxydans (Prokaryotes > Bacteria > other Gammaproteobacteria > Billgrantia)
The steps and any description are KEGG's general ones. This genome's genes are matched to them by orthology.

## Reaction sequence 1
1) Malonyl-[acyl-carrier protein] => Malonyl-[acp] methyl ester. S-Adenosyl-L-methionine + Malonyl-[acyl-carrier protein] <=> S-Adenosyl-L-homocysteine + Malonyl-[acp] methyl ester (R09543, EC 2.1.1.197). Catalysed by malonyl-CoA O-methyltransferase: HNO51_13040.
2) Malonyl-[acp] methyl ester => 3-Ketoglutaryl-[acp] methyl ester. Malonyl-[acp] methyl ester + Malonyl-[acyl-carrier protein] <=> 3-Ketoglutaryl-[acp] methyl ester + CO2 + Acyl-carrier protein (R10115, EC 2.3.1.179, 2.3.1.41). Catalysed by 3-oxoacyl-[acyl-carrier-protein] synthase I: fabB (HNO51_18165); 3-oxoacyl-[acyl-carrier-protein] synthase II: fabF (HNO51_07650), fabF (HNO51_08715).
3) 3-Ketoglutaryl-[acp] methyl ester => 3-Hydroxyglutaryl-[acp] methyl ester. 3-Ketoglutaryl-[acp] methyl ester + NADPH + H+ <=> 3-Hydroxyglutaryl-[acp] methyl ester + NADP+ (R10116, EC 1.1.1.100). Catalysed by 3-oxoacyl-[acyl-carrier protein] reductase: HNO51_03815, fabG (HNO51_07640), HNO51_09135, HNO51_11290, HNO51_15250.
4) 3-Hydroxyglutaryl-[acp] methyl ester => Enoylglutaryl-[acp] methyl ester. 3-Hydroxyglutaryl-[acp] methyl ester <=> Enoylglutaryl-[acp] methyl ester + H2O (R10117, EC 4.2.1.59). Catalysed by 3-hydroxyacyl-[acyl-carrier-protein] dehydratase: fabZ (HNO51_02555).
5) Enoylglutaryl-[acp] methyl ester => Glutaryl-[acp] methyl ester. Enoylglutaryl-[acp] methyl ester + NADPH + H+ <=> Glutaryl-[acp] methyl ester + NADP+ (R10118, EC 1.3.1.10). Catalysed by enoyl-[acyl-carrier protein] reductase I: fabI (HNO51_08150).
6) Glutaryl-[acp] methyl ester => 3-Ketopimeloyl-[acp] methyl ester. Glutaryl-[acp] methyl ester + Malonyl-[acyl-carrier protein] <=> 3-Ketopimeloyl-[acp] methyl ester + CO2 + Acyl-carrier protein (R10119, EC 2.3.1.179, 2.3.1.41). Catalysed by 3-oxoacyl-[acyl-carrier-protein] synthase I: fabB; 3-oxoacyl-[acyl-carrier-protein] synthase II: fabF.
7) 3-Ketopimeloyl-[acp] methyl ester => 3-Hydroxypimeloyl-[acp] methyl ester. 3-Ketopimeloyl-[acp] methyl ester + NADPH + H+ <=> 3-Hydroxypimeloyl-[acp] methyl ester + NADP+ (R10120, EC 1.1.1.100). Catalysed by 3-oxoacyl-[acyl-carrier protein] reductase: HNO51_03815, fabG, HNO51_09135, HNO51_11290, HNO51_15250.
8) 3-Hydroxypimeloyl-[acp] methyl ester => Enoylpimeloyl-[acp] methyl ester. 3-Hydroxypimeloyl-[acp] methyl ester <=> Enoylpimeloyl-[acp] methyl ester + H2O (R10121, EC 4.2.1.59). Catalysed by 3-hydroxyacyl-[acyl-carrier-protein] dehydratase: fabZ.
9) Enoylpimeloyl-[acp] methyl ester => Pimeloyl-[acyl-carrier protein] methyl ester. Enoylpimeloyl-[acp] methyl ester + NADPH + H+ <=> Pimeloyl-[acyl-carrier protein] methyl ester + NADP+ (R10122, EC 1.3.1.10). Catalysed by enoyl-[acyl-carrier protein] reductase I: fabI.
10) Pimeloyl-[acyl-carrier protein] methyl ester => Pimeloyl-[acyl-carrier protein]. Pimeloyl-[acyl-carrier protein] methyl ester + H2O <=> Pimeloyl-[acyl-carrier protein] + Methanol (R09725, EC 3.1.1.85). Catalysed by pimeloyl-[acyl-carrier protein] methyl ester esterase: HNO51_13035.

## Reaction sequence 2
1) Pimeloyl-[acyl-carrier protein] => 8-Amino-7-oxononanoate. Pimeloyl-[acyl-carrier protein] + L-Alanine <=> 8-Amino-7-oxononanoate + Acyl-carrier protein + CO2 (R10124, EC 2.3.1.47). Catalysed by 8-amino-7-oxononanoate synthase: bioF (HNO51_13030).
2) New starting compound: Pimeloyl-CoA => 8-Amino-7-oxononanoate. Pimeloyl-CoA + L-Alanine <=> 8-Amino-7-oxononanoate + CoA + CO2 (R03210, EC 2.3.1.47). Catalysed by 8-amino-7-oxononanoate synthase: bioF.
3) 8-Amino-7-oxononanoate => 7,8-Diaminononanoate. S-Adenosyl-L-methionine + 8-Amino-7-oxononanoate <=> S-Adenosyl-4-methylthio-2-oxobutanoate + 7,8-Diaminononanoate (R03231, EC 2.6.1.62). Catalysed by adenosylmethionine---8-amino-7-oxononanoate aminotransferase: bioA (HNO51_13055).
4) 7,8-Diaminononanoate => Dethiobiotin. ATP + 7,8-Diaminononanoate + CO2 <=> ADP + Orthophosphate + Dethiobiotin (R03182, EC 6.3.3.3). Catalysed by dethiobiotin synthetase: bioD (HNO51_13045).
5) Dethiobiotin => Biotin. Dethiobiotin + Sulfur donor + 2 S-Adenosyl-L-methionine + 2 e- + 2 H+ <=> Biotin + 2 L-Methionine + 2 5'-Deoxyadenosine (R01078, EC 2.8.1.6). Catalysed by biotin synthase: bioB (HNO51_13025).

## Further reactions
8-Amino-7-(carboxyamino)nonanoate => Dethiobiotin. 8-Amino-7-(carboxyamino)nonanoate + ATP <=> Dethiobiotin + ADP + Orthophosphate (R12934, EC 6.3.3.3). Catalysed by dethiobiotin synthetase: bioD.
Biotin => Biotinyl-5'-AMP. ATP + Biotin <=> Diphosphate + Biotinyl-5'-AMP (R01074, EC 6.3.4.15). Catalysed by BirA family transcriptional regulator, biotin operon repressor / biotin---[acetyl-CoA-carboxylase] ligase: HNO51_18420.
Biotinyl-5'-AMP => Holo-[carboxylase]. Biotinyl-5'-AMP + Apo-[carboxylase] <=> AMP + Holo-[carboxylase] (R05145, EC 6.3.4.15). Catalysed by BirA family transcriptional regulator, biotin operon repressor / biotin---[acetyl-CoA-carboxylase] ligase: HNO51_18420.

The pathway described above: Biotin metabolism - Billgrantia sulfidoxydans
KEGG pathway hsx00780
Class: Metabolism > Metabolism of cofactors and vitamins

Biotin (vitamin H or vitamin B7) is the essential cofactor of biotin-dependent carboxylases, such as pyruvate carboxylase and acetyl-CoA carboxylase. Mammals cannot synthesize biotin, while in bacteria, fungi, and plants it is synthesized from pimelate thioester through different pathways. In E. coli and many organisms, pimelate thioester is derived from malonyl-ACP. The pathway starts with the methylation to malonyl-ACP methyl ester, followed by the fatty acid chain elongation cycle to form pimeloyl-ACP methyl ester, which is then demethylated to form pimeloyl-ACP. Pimeloyl-ACP is converted to biotin through the final four steps in the biotin bicyclic ring assembly, which are conserved among biotin-producing organisms. In B. subtilis, biotin is derived from pimeloyl-ACP formed by oxidative cleavage of long-chain acyl-ACPs. Some bacteria synthesize biotin from pimeloyl-CoA derived from pimelate. Biotin is covalently attached to biotin-dependent carboxylase by biotin protein ligase, also known as holocarboxylase synthase in mammals, to form an active holocarboxylase. After degradation of the biotinylated carboxylase into biocytin, it is further degraded by biotinidase to release free biotin, which is recycled in holocarboxylase synthesis. Biotin is catabolized by beta-oxidation of the valeric acid side chain or oxidation of sulfur in the heterocyclic ring.

## Modules complete in this genome
Biotin biosynthesis, pimeloyl-ACP/CoA => biotin (M00123)
Pimeloyl-ACP biosynthesis, BioC-BioH pathway, malonyl-ACP => pimeloyl-ACP (M00572)
